L-kynurenine degradation in Pan troglodytes

Class: Amino-acid degradation. Proteins placed by automatic annotation (unreviewed entries).

Sub-pathway: L-alanine and anthranilate from L-kynurenine
Step 1 of 1: kynureninase (EC 3.7.1.3). Genes: KYNU (A0A2I3SEX4)
  L-kynurenine + H2O = anthranilate + L-alanine + H(+) [RHEA:16813]
  3-hydroxy-L-kynurenine + H2O = 3-hydroxyanthranilate + L-alanine + H(+) [RHEA:25143]
Step 1 of 1: kynureninase (EC 3.7.1.3). Genes: KYNU (H2QIS6)
  3-hydroxy-L-kynurenine + H2O = 3-hydroxyanthranilate + L-alanine + H(+) [RHEA:25143]
  L-kynurenine + H2O = anthranilate + L-alanine + H(+) [RHEA:16813]

Sub-pathway: kynurenate from L-kynurenine
Step 1 of 2: kynurenine--oxoglutarate transaminase (EC 2.6.1.7); cysteine-S-conjugate beta-lyase (EC 4.4.1.13); kynurenine--glyoxylate transaminase (EC 2.6.1.63). Genes: KYAT3 (H2PZC7)
  L-kynurenine + 2-oxoglutarate = kynurenate + L-glutamate + H2O [RHEA:65560]
  an S-substituted L-cysteine + H2O = a thiol + pyruvate + NH4(+) [RHEA:18121]
  L-kynurenine + glyoxylate = kynurenate + glycine + H2O [RHEA:65896]
  3-hydroxy-L-kynurenine + glyoxylate = xanthurenate + glycine + H2O [RHEA:65900]

Not placed at a step:
Other members. Genes: CCBL2 (K7BAJ2), KYNU (K7C5I4)
